Protoheme biosynthesis in Fictibacillus arsenicus

Class: Porphyrin-containing compound metabolism. Proteins placed by automatic annotation (unreviewed entries).

Member: coproporphyrinogen III oxidase (coproporphyrin-forming) (EC 1.3.3.15). Genes: ABE41_003745 (A0A1B1Z0R6)
  coproporphyrinogen III + 3 O2 = coproporphyrin III + 3 H2O2 [RHEA:43436]
Member: coproporphyrin ferrochelatase (EC 4.99.1.9). Genes: cpfC (ABE41_003740, A0A1B1Z117)
  Fe-coproporphyrin III + 2 H(+) = coproporphyrin III + Fe(2+) [RHEA:49572]
